DUMP biosynthesis in Celerinatantimonas diazotrophica

Class: Pyrimidine metabolism. Proteins placed by automatic annotation (unreviewed entries).

Sub-pathway: dUMP from dCTP (dUTP route)
Step 1 of 2: dCTP deaminase (EC 3.5.4.13). Genes: dcd (EV690_3567, A0A4R1J847)
  dCTP + H2O + H(+) = dUTP + NH4(+) [RHEA:22680]
Step 2 of 2: dUTP diphosphatase (EC 3.6.1.23). Genes: dut (EV690_3657, A0A4R1J7Q6)
  dUTP + H2O = dUMP + diphosphate + H(+) [RHEA:10248]
